Organism: Algoriphagus chordae. Proteins placed by automatic annotation (unreviewed entries).

Sub-pathway: L-lysine from L-alpha-aminoadipate (fungal route)
Step 3 of 3: saccharopine dehydrogenase (NAD(+), L-lysine-forming) (EC 1.5.1.7). Genes: LV85_00207 (A0A2W7RD32)
  L-saccharopine + NAD(+) + H2O = L-lysine + 2-oxoglutarate + NADH + H(+) [RHEA:12440]

Pathway: L-lysine biosynthesis via AAA pathway (amino-acid biosynthesis) in Algoriphagus chordae.
